MapMan bin: Solute transport > carrier-mediated transport > MFS superfamily > solute transporter (UNE2)
Species: Daucus carota
Database: MapMan bin assignment (PLAZA 5.0)
Identifier: 24.2.2.17
Parent bin: Solute transport > carrier-mediated transport > MFS superfamily

Genes assigned to this bin (6):
DCAR_029389, DCAR_029390, DCAR_017223, DCAR_012734, DCAR_017222, DCAR_025938
